RNA biosynthesis > transcriptional regulation > AHL transcription factor superfamily
Secale cereale, MapMan bin assignment (PLAZA 5.0)

Identifier: 15.5.8
Parent bin: RNA biosynthesis > transcriptional regulation
Child terms with annotated genes: RNA biosynthesis > transcriptional regulation > AHL transcription factor superfamily > clade-A transcription factor (AHL) (16); RNA biosynthesis > transcriptional regulation > AHL transcription factor superfamily > clade-B transcription factor (AHL) (18)

RNA biosynthesis > transcriptional regulation > AHL transcription factor superfamily > clade-A transcription factor (AHL) (16):
- GWHGASIY000439
- GWHGASIY003051
- GWHGASIY005685
- GWHGASIY009035
- GWHGASIY011024
- GWHGASIY014624
- GWHGASIY017894
- GWHGASIY020351
- GWHGASIY020519
- GWHGASIY022063
- GWHGASIY023450
- GWHGASIY026516
- GWHGASIY031740
- GWHGASIY034326
- GWHGASIY034940
- GWHGASIY038524

RNA biosynthesis > transcriptional regulation > AHL transcription factor superfamily > clade-B transcription factor (AHL) (18):
- GWHGASIY036558
- GWHGASIY030777
- GWHGASIY021493
- GWHGASIY025335
- GWHGASIY002671
- GWHGASIY042631
- GWHGASIY002667
- GWHGASIY026855
- GWHGASIY021500
- GWHGASIY021440
- GWHGASIY002674
- GWHGASIY034385
- GWHGASIY030587
- GWHGASIY010009
- GWHGASIY020256
- GWHGASIY010341
- GWHGASIY035685
- GWHGASIY002374
